Alanine and aspartate metabolism in Bacillus licheniformis ERR2230107
Subsystem of AGORA2 Bacillus licheniformis ERR2230107, a genome-scale metabolic model of Bacillus licheniformis ERR2230107, version 2.01. It holds 11 reactions and 16 genes.

1. Alanine glyoxylate aminotransferase (irreversible), EC 2.6.1.44
   L-alanine + glyoxylate -> Glycine + Pyruvate  (cytosol)
   Genes: ERR2230107.contigs.RAST.CDS.1450 and ERR2230107.contigs.RAST.CDS.1450
   MetaNetX MNXR574

2. Alanine dehydrogenase (EC 1.4.1.1)
   L-alanine + H2O + NAD+ <-> H+ + NADH + Ammonium + Pyruvate  (cytosol)
   Genes: ERR2230107.contigs.RAST.CDS.1074 or ERR2230107.contigs.RAST.CDS.1695
   MetaNetX MNXR81648

3. Alanine Racemase, EC 5.1.1.1
   L-alanine <-> D-alanine  (cytosol)
   Genes: ERR2230107.contigs.RAST.CDS.1180 or ERR2230107.contigs.RAST.CDS.2042
   Rhea 20252; KEGG R00401; MetaNetX MNXR95693

4. D-alanine--D-alanine ligase (EC 6.3.2.4)
   2 D-alanine + ATP -> ADP + D-Alanyl-D-alanine + H+ + phosphate  (cytosol)
   MetaNetX MNXR614

5. D-Amino acid dehydrogenase, EC 1.4.99.1
   D-alanine + FAD + H2O -> FADH2 + Ammonium + Pyruvate  (cytosol)
   Genes: ERR2230107.contigs.RAST.CDS.1459
   MetaNetX MNXR82105

6. Argininosuccinate Lyase, EC 4.3.2.1
   N(omega)-(L-Arginino)succinate <-> L-arginine + Fumarate  (cytosol)
   Genes: ERR2230107.contigs.RAST.CDS.1282
   Rhea 24023; KEGG R01086; MetaNetX MNXR95948

7. Argininosuccinate Synthase, EC 6.3.4.5
   L-aspartate + ATP + L-citrulline -> AMP + N(omega)-(L-Arginino)succinate + H+ + Diphosphate  (cytosol)
   Genes: ERR2230107.contigs.RAST.CDS.1283
   Rhea 10935; KEGG R01954; MetaNetX MNXR95949

8. Asparagine Synthase (Glutamine-Hydrolysing), EC 6.3.5.4
   L-aspartate + ATP + L-glutamine + H2O -> AMP + L-asparagine + L-glutamate + H+ + Diphosphate  (cytosol)
   Genes: ERR2230107.contigs.RAST.CDS.3686
   Rhea 12231; KEGG R00578; MetaNetX MNXR96059

9. L-Asparagine Amidohydrolase / Cyanoamino Acid Metabolism / Nitrogen Metabolism Ec:3.5.1.1 Ec:3.5.1.38
   L-asparagine + H2O -> L-aspartate + Ammonium  (cytosol)
   Genes: ERR2230107.contigs.RAST.CDS.2356 or ERR2230107.contigs.RAST.CDS.3125 or ERR2230107.contigs.RAST.CDS.867 or ERR2230107.contigs.RAST.CDS.2357
   MetaNetX MNXR81754

10. L-aspartase, EC 4.3.1.1
   L-aspartate -> Fumarate + Ammonium  (cytosol)
   Genes: ERR2230107.contigs.RAST.CDS.2014 or ERR2230107.contigs.RAST.CDS.3790
   Rhea 16604; KEGG R00490; MetaNetX MNXR96099

11. Aspartate Transaminase, EC 2.6.1.1
   2-Oxoglutarate + L-aspartate <-> L-glutamate + Oxaloacetate  (cytosol)
   Genes: ERR2230107.contigs.RAST.CDS.3063
   Rhea 21827; KEGG R00355; MetaNetX MNXR96079